Organism: Rouxiella aceris. Proteins placed by automatic annotation (unreviewed entries).

Sub-pathway: D-glycero-alpha-D-manno-heptose 7-phosphate and D-glycero-beta-D-manno-heptose 7-phosphate from sedoheptulose 7-phosphate
Step 1 of 1: D-sedoheptulose-7-phosphate isomerase (EC 5.3.1.28). Genes: lpcA (GW590_19380, A0A848MPQ5)
  2 D-sedoheptulose 7-phosphate = D-glycero-alpha-D-manno-heptose 7-phosphate + D-glycero-beta-D-manno-heptose 7-phosphate [RHEA:27489]

Pathway: D-glycero-D-manno-heptose 7-phosphate biosynthesis (carbohydrate biosynthesis) in Rouxiella aceris.
